Organism: Sulfurisphaera ohwakuensis. Proteins placed by automatic annotation (unreviewed entries).

Sub-pathway: NAD(+) from deamido-NAD(+) (ammonia route)
Step 1 of 1: NAD(+) synthase (EC 6.3.1.5). Genes: nadE (D1869_11800, A0A650CIZ1)
  deamido-NAD(+) + NH4(+) + ATP = AMP + diphosphate + NAD(+) + H(+) [RHEA:21188]

Sub-pathway: NAD(+) from nicotinamide D-ribonucleotide
Step 1 of 1: nicotinamide-nucleotide adenylyltransferase (EC 2.7.7.1). Genes: D1869_01050 (A0A650CDL3), D1869_03115 (A0A650CEM2)
  beta-nicotinamide D-ribonucleotide + ATP + H(+) = diphosphate + NAD(+) [RHEA:21360]

Sub-pathway: nicotinate D-ribonucleotide from nicotinate
Step 1 of 1: nicotinate phosphoribosyltransferase (EC 6.3.4.21). Genes: D1869_07755 (A0A650CHR3)
  5-phospho-alpha-D-ribose 1-diphosphate + nicotinate + ATP + H2O = nicotinate beta-D-ribonucleotide + ADP + phosphate + diphosphate [RHEA:36163]

Sub-pathway: quinolinate from iminoaspartate
Step 1 of 1: quinolinate synthase (EC 2.5.1.72). Genes: nadA (D1869_06970, A0A650CGG3)
  iminosuccinate + dihydroxyacetone phosphate = quinolinate + phosphate + 2 H2O + H(+) [RHEA:25888]

Sub-pathway: nicotinate D-ribonucleotide from quinolinate
Step 1 of 1: nicotinate-nucleotide diphosphorylase (carboxylating) (EC 2.4.2.19). Genes: nadC (D1869_06975, A0A650CGX9)
  nicotinate beta-D-ribonucleotide + CO2 + diphosphate = quinolinate + 5-phospho-alpha-D-ribose 1-diphosphate + 2 H(+) [RHEA:12733]

Not placed at a step:
Other members. Genes: D1869_06965 (A0A650CGN0)

Pathway: NAD(+) biosynthesis (cofactor biosynthesis) in Sulfurisphaera ohwakuensis.
